Organism: Eragrostis curvula
Source: MapMan bin assignment (PLAZA 5.0)

Genes assigned to this bin (7):
EJB05_50097, EJB05_36489, EJB05_36383, EJB05_36372, EJB05_32071, EJB05_50098, EJB05_32072

MapMan bin: Solute transport > carrier-mediated transport > MFS superfamily > SP family > monosaccharide transporter (ERD6)
Identifier: 24.2.2.1.5
Parent bin: Solute transport > carrier-mediated transport > MFS superfamily > SP family
